Biosynthesis of various plant secondary metabolites - Haemophilus parahaemolyticus
KEGG pathway hpaa00999
Organism: Haemophilus parahaemolyticus (Prokaryotes > Bacteria > other Gammaproteobacteria > Haemophilus)
Derived from the reference map by orthology, which does not show that the pathway is active here.
Class: Metabolism > Biosynthesis of other secondary metabolites

Reactions:
L-Methionine => S-Adenosyl-L-methionine. Orthophosphate + Diphosphate + S-Adenosyl-L-methionine <=> ATP + L-Methionine + H2O (R00177, EC 2.5.1.6). Catalysed by S-adenosylmethionine synthetase: metK (E5Q53_01320).
3-Dehydroshikimate => 3,5-Dehydroshikimate. 3-Dehydroshikimate + NADP+ <=> 3,5-Dehydroshikimate + NADPH + H+ (R12885, EC 1.1.1.25). Catalysed by shikimate dehydrogenase: aroE (E5Q53_03470).
